Organism: Micromonospora acroterricola. Proteins placed by automatic annotation (unreviewed entries).

Sub-pathway: (S)-tetrahydrodipicolinate from L-aspartate
Step 1 of 4: aspartate kinase (EC 2.7.2.4). Genes: DKT68_13215 (A0A317D4L6)
  L-aspartate + ATP = 4-phospho-L-aspartate + ADP [RHEA:23776]
Step 2 of 4: aspartate-semialdehyde dehydrogenase (EC 1.2.1.11). Genes: asd (DKT68_13210, A0A317D305), asd (DKT68_00605, A0A317DLZ5)
  L-aspartate 4-semialdehyde + phosphate + NADP(+) = 4-phospho-L-aspartate + NADPH + H(+) [RHEA:24284]
Step 3 of 4: 4-hydroxy-tetrahydrodipicolinate synthase (EC 4.3.3.7). Genes: dapA (DKT68_30735, A0A317CRN9)
  L-aspartate 4-semialdehyde + pyruvate = (2S,4S)-4-hydroxy-2,3,4,5-tetrahydrodipicolinate + H2O + H(+) [RHEA:34171]
Step 4 of 4: 4-hydroxy-tetrahydrodipicolinate reductase (EC 1.17.1.8). Genes: dapB (DKT68_00220, A0A317DIT0)
  (S)-2,3,4,5-tetrahydrodipicolinate + NAD(+) + H2O = (2S,4S)-4-hydroxy-2,3,4,5-tetrahydrodipicolinate + NADH + H(+) [RHEA:35323]
  (S)-2,3,4,5-tetrahydrodipicolinate + NADP(+) + H2O = (2S,4S)-4-hydroxy-2,3,4,5-tetrahydrodipicolinate + NADPH + H(+) [RHEA:35331]

Sub-pathway: LL-2,6-diaminopimelate from (S)-tetrahydrodipicolinate (succinylase route)
Step 1 of 3: 2,3,4,5-tetrahydropyridine-2,6-dicarboxylate N-succinyltransferase (EC 2.3.1.117). Genes: dapD (DKT68_23475, A0A317CUF1)
  (S)-2,3,4,5-tetrahydrodipicolinate + succinyl-CoA + H2O = (S)-2-succinylamino-6-oxoheptanedioate + CoA [RHEA:17325]

Sub-pathway: DL-2,6-diaminopimelate from LL-2,6-diaminopimelate
Step 1 of 1: diaminopimelate epimerase (EC 5.1.1.7). Genes: dapF (DKT68_26065, A0A317CU24)
  (2S,6S)-2,6-diaminopimelate = meso-2,6-diaminopimelate [RHEA:15393]

Sub-pathway: L-lysine from DL-2,6-diaminopimelate
Step 1 of 1: diaminopimelate decarboxylase (EC 4.1.1.20). Genes: lysA (DKT68_11995, A0A317D5B6), lysA (DKT68_01930, A0A317DES9)
  meso-2,6-diaminopimelate + H(+) = L-lysine + CO2 [RHEA:15101]

Pathway: L-lysine biosynthesis via DAP pathway (amino-acid biosynthesis) in Micromonospora acroterricola.
